Pathway: Two-component system - Gimesia algae
KEGG pathway gax02020
Organism: Gimesia algae (Prokaryotes > Bacteria > Planctomycetota > Gimesia)
Projected from a reference pathway through KEGG orthologs, so not all of it need apply to this organism.
Only part of this genome's gene assignments is listed here.
Class: Environmental Information Processing > Signal transduction

[Interactions and regulation (reference wiring, genes placed by orthology)]
Orthophosphate is linked to phoR_1/phoR_2 (relation type not given).
phoR_1/phoR_2 activates phoP_2 by phosphorylation.
phoP_2 induces expression of phoD.
glnD activates glnB_1/glnB_2.
ntrC_1 induces expression of glnA_1/glnA_2/glnA_3.
cheA activates cheB2/cheB by phosphorylation.

[Genes]
maeA (Pan161_51800): malate dehydrogenase (oxaloacetate-decarboxylating) [K00027; EC 1.1.1.38]
petB (Pan161_10770): ubiquinol-cytochrome c reductase cytochrome b subunit [K00412]
qcrB (Pan161_20080): ubiquinol-cytochrome c reductase cytochrome b subunit [K00412]
cydA (Pan161_50530): cytochrome bd ubiquinol oxidase subunit I [K00425; EC 7.1.1.7]
appB (Pan161_50540): cytochrome bd ubiquinol oxidase subunit II [K00426; EC 7.1.1.7]
cheR2 (Pan161_09480): chemotaxis protein methyltransferase CheR [K00575; EC 2.1.1.80]
thlA (Pan161_37510): acetyl-CoA C-acetyltransferase [K00626; EC 2.3.1.9]
glnD (Pan161_13220): [protein-PII] uridylyltransferase [K00990; EC 2.7.7.59]
phoD (Pan161_51560): alkaline phosphatase D [K01113; EC 3.1.3.1]
wecB (Pan161_46930): UDP-N-acetylglucosamine 2-epimerase (non-hydrolysing) [K01791; EC 5.1.3.14]
glnA_1 (Pan161_27460): glutamine synthetase [K01915; EC 6.3.1.2]
glnA_2 (Pan161_29240): glutamine synthetase [K01915; EC 6.3.1.2]
glnA_3 (Pan161_41130): glutamine synthetase [K01915; EC 6.3.1.2]
pstS (Pan161_29640): phosphate transport system substrate-binding protein [K02040]
ctaA (Pan161_26070): heme a synthase [K02259; EC 1.17.99.9]
xpsD (Pan161_07620): pilus assembly protein CpaC [K02280]
gspD_1 (Pan161_13270): pilus assembly protein CpaC [K02280]
gspD_2 (Pan161_25630): pilus assembly protein CpaC [K02280]
dnaA_1 (Pan161_00010): chromosomal replication initiator protein [K02313]
dnaA_2 (Pan161_25600): chromosomal replication initiator protein [K02313]
fliA_1 (Pan161_51310): RNA polymerase sigma factor FliA [K02405]
fliC (Pan161_02640): flagellin [K02406]
pomA (Pan161_13470): chemotaxis protein MotA [K02556]
rpoN (Pan161_08090): RNA polymerase sigma-54 factor [K03092]
cheA (Pan161_09530): two-component system, chemotaxis family, sensor kinase CheA [K03407; EC 2.7.13.3]
cheB2 (Pan161_09490): two-component system, chemotaxis family, protein-glutamate methylesterase/glutaminase [K03412; EC 3.1.1.61, 3.5.1.44]
cheB (Pan161_60750): two-component system, chemotaxis family, protein-glutamate methylesterase/glutaminase [K03412; EC 3.1.1.61, 3.5.1.44]
glnB_1 (Pan161_13200): nitrogen regulatory protein P-II 1 [K04751]
glnB_2 (Pan161_13210): nitrogen regulatory protein P-II 1 [K04751]
degP_4 (Pan161_43630): serine protease Do [K04771; EC 3.4.21.107]
mucD (Pan161_56630): serine protease Do [K04771; EC 3.4.21.107]
yedY_2 (Pan161_22930): methionine sulfoxide reductase catalytic subunit [K07147; EC 1.8.-.-]
phoR_1 (Pan161_29650): two-component system, OmpR family, phosphate regulon sensor histidine kinase PhoR [K07636; EC 2.7.13.3]
phoR_2 (Pan161_62580): two-component system, OmpR family, phosphate regulon sensor histidine kinase PhoR [K07636; EC 2.7.13.3]
phoP_2 (Pan161_62590): two-component system, OmpR family, alkaline phosphatase synthesis response regulator PhoP [K07658]
ntrC_1 (Pan161_02880): two-component system, NtrC family, nitrogen regulation response regulator GlnG [K07712]
cusA (Pan161_43320): copper/silver efflux system protein [K07787]
cusB (Pan161_43330): membrane fusion protein, copper/silver efflux system [K07798]
ybhF_5 (Pan161_30030): sodium transport system ATP-binding protein [K09697; EC 7.2.2.4]
ybhF_7 (Pan161_40840): sodium transport system ATP-binding protein [K09697; EC 7.2.2.4]
ntcA (Pan161_62180): CRP/FNR family transcriptional regulator, cyclic AMP receptor protein [K10914]
yiaO (Pan161_46750): TRAP-type transport system periplasmic protein [K11688]
siaT (Pan161_46740): TRAP-type transport system large permease protein [K11690]
Pan161_57700: Outer membrane efflux protein [K12340]
mprF_1 (Pan161_17920): phosphatidylglycerol lysyltransferase [K14205; EC 2.3.2.3]
